TCA cycle in Salegentibacter echinorum DSM 24579
Subsystem of EMBL GEMs Salegentibacter echinorum DSM 24579, a genome-scale metabolic model of Salegentibacter echinorum DSM 24579. It holds 3 reactions and 4 genes.
The model file names no subsystems; reactions are grouped by the subsystem or pathway that their identifiers have in BiGG, VMH, KEGG or MetaCyc, so a group may be only a fragment of its pathway.

1. Pyruvate carboxylase (PC), EC 6.4.1.1
   ATP + Bicarbonate + Pyruvate → ADP + H+ + Oxaloacetate + Phosphate  (cytosol)
   Genes: WP_072881401.1

2. Pyruvate dehydrogenase (dihydrolipoamide dehydrogenase) reversible (PDHcr), EC 1.8.1.4
   NAD+ + Dihydrolipoamide → H+ + NADH + Lipoamide  (cytosol)
   Genes: WP_072876248.1 or WP_072877853.1

3. Oxoglutarate dehydrogenase (lipoamide) (AKGDa), EC 1.2.4.2
   2-Oxoglutarate + H+ + Lipoamide ⇌ CO2 + S Succinyldihydrolipoamide  (cytosol)
   Genes: WP_072877673.1